Reactions with no subsystem in Butyrivibrio sp. CAG:318 (metagenomic species pangenome msp_0294) (part 3 of 3)
Subsystem of Gut microbiome atlas model msp_0294, a genome-scale metabolic model of Butyrivibrio sp. CAG:318 (metagenomic species pangenome msp_0294). It holds 486 reactions.

- cis-3-Chloro-2-propene-1-ol → 2 H+ + cis-3-Chloroallyl aldehyde in the cytosol. rxn06889 (EC 1.1.1.1), no gene assigned.
- H2O + Formyl-L-methionyl peptide ⇌ Formate + H+ + Methionyl peptide in the cytosol. Formyl-L-methionyl peptide amidohydrolase (EC 3.5.1.88), no gene assigned.
- 2 H+ + O2- + Reduced rubredoxin ⇌ H2O2 + Oxidized rubredoxin in the cytosol. rubredoxin:superoxide oxidoreductase (EC 1.15.1.2), no gene assigned.
- H2O + Amide → NH3 + Carboxylic acid in the cytosol. rxn07056 (EC 3.5.1.1, 3.5.1.2, 3.5.1.3, 3.5.1.4, 3.5.1.5, 3.5.1.6, 3.5.1.12, 3.5.1.19, 3.5.1.20, 3.5.1.29, 3.5.1.30, 3.5.1.35, 3.5.1.38, 3.5.1.42, 3.5.1.43, 3.5.1.44), no gene assigned.
- NH3 + Amide → H2O + H+ + Amidines in the cytosol. rxn07059 (EC 3.5.3.5, 3.5.3.6, 3.5.3.9, 3.5.3.12, 3.5.3.13), no gene assigned.
- UDPglucuronate + N-Acetyl-beta-D-galactosaminyl-(1->4)-beta-D- glucuronosylproteoglycan ⇌ UDP + beta-D-Glucuronosyl-(1->3)-N-acetyl-beta-D-galactosaminyl-(1->4)- beta-D-glucuronosylproteoglycan in the cytosol. alpha-D-glucuronate:N-acetyl-beta-D-galactosaminyl-(1->4)-beta-D- (EC 2.4.1.226), no gene assigned.
- NADH + H+ + Chinone → NAD + Quinol in the cytosol. NADH:quinone oxidoreductase (EC 1.6.5.2), no gene assigned.
- 2 GTP ⇌ 2 PPi + cdiGMP in the cytosol. rxn07846 (EC 4.6.1.-), no gene assigned.
- NADPH + H+ + 3-oxo-cis-dodec-5-enoyl-[acyl-carrier protein] → NADP + (R)-3-hydroxy-cis-dodec-5-enoyl-[acyl-carrier protein] in the cytosol. 3-oxoacyl-[acyl-carrier-protein] reductase (n-C12:1) (EC 1.1.1.100), no gene assigned.
- NADPH + H+ + 3-oxo-cis-myristol-7-eoyl-[acyl-carrier protein] → NADP + (R)-3-hydroxy-cis-myristol-7-eoyl-[acyl-carrier protein] in the cytosol. 3-oxoacyl-[acyl-carrier-protein] reductase (n-C14:1) (EC 1.1.1.100), no gene assigned.
- NADPH + H+ + 3-oxo-cis-palm-9-eoyl-[acyl-carrier protein] → NADP + (R)-3-hydroxy-cis-palm-9-eoyl-[acyl-carrier protein] in the cytosol. 3-oxoacyl-[acyl-carrier-protein] reductase (n-C16:1) (EC 1.1.1.100), no gene assigned.
- NADPH + H+ + 3-Oxooctadecanoyl-[acyl-carrier protein] → NADP + R-3-Hydroxyoctadecanoyl-acyl-carrierprotein- in the cytosol. 3-oxoacyl-[acyl-carrier-protein] reductase (n-C18:0) (EC 1.1.1.100), no gene assigned.
- NADPH + H+ + 3-oxo-cis-vacc-11-enoyl-[acyl-carrier protein] → NADP + (R)-3-hydroxy-cis-vacc-11-enoyl-[acyl-carrier protein] in the cytosol. 3-oxoacyl-[acyl-carrier-protein] reductase (n-C18:1) (EC 1.1.1.100), no gene assigned.
- NADPH + H+ + Acetoacetyl-ACP → NADP + (R)-3-Hydroxyacyl-[acyl-carrier protein] in the cytosol. 3-oxoacyl-[acyl-carrier-protein] reductase (n-C4:0) (EC 1.1.1.100), no gene assigned.
- H2O + NAD + AIR → NADH + 2 Formate + 4 H+ + 4-Amino-5-phosphomethyl-2-methylpyrimidine in the cytosol. 4-amino-2-methyl-5-phosphomethylpyrimidine synthetase, no gene assigned.
- ATP + 1,2-Diacyl-sn-glycerol didodecanoyl → ADP + 1,2-didodecanoyl-sn-glycerol 3-phosphate in the cytosol. diacylglycerol kinase (n-C12:0) (EC 2.7.1.107), no gene assigned.
- ATP + 1,2-Diacyl-sn-glycerol ditetradecanoyl → ADP + 1,2-ditetradecanoyl-sn-glycerol 3-phosphate in the cytosol. diacylglycerol kinase (n-C14:0) (EC 2.7.1.107), no gene assigned.
- ATP + 1,2-Diacyl-sn-glycerol ditetradec-7-enoyl → ADP + 1,2-ditetradec-7-enoyl-sn-glycerol 3-phosphate in the cytosol. diacylglycerol kinase (n-C14:1) (EC 2.7.1.107), no gene assigned.
- ATP + 1,2-Diacyl-sn-glycerol dihexadecanoyl → ADP + 1,2-dihexadecanoyl-sn-glycerol 3-phosphate in the cytosol. diacylglycerol kinase (n-C16:0) (EC 2.7.1.107), no gene assigned.
- ATP + 1,2-Diacyl-sn-glycerol dihexadec-9-enoyl → ADP + 1,2-dihexadec-9-enoyl-sn-glycerol 3-phosphate in the cytosol. diacylglycerol kinase (n-C16:1) (EC 2.7.1.107), no gene assigned.
- ATP + 1,2-Diacyl-sn-glycerol dioctadecanoyl → ADP + 1,2-dioctadecanoyl-sn-glycerol 3-phosphate in the cytosol. diacylglycerol kinase (n-C18:0) (EC 2.7.1.107), no gene assigned.
- ATP + 1,2-Diacyl-sn-glycerol dioctadec-11-enoyl → ADP + 1,2-dioctadec-11-enoyl-sn-glycerol 3-phosphate in the cytosol. diacylglycerol kinase (n-C18:1) (EC 2.7.1.107), no gene assigned.
- NADH + H+ + trans-3-cis-5-dodecenoyl-[acyl-carrier protein] → NAD + cis-dodec-5-enoyl-[acyl-carrier protein] in the cytosol. enoyl-[acyl-carrier-protein] reductase (NADH) (n-C12:1) (EC 1.3.1.9), no gene assigned.
- NADH + H+ + trans-3-cis-7-myristoleoyl-[acyl-carrier protein] → NAD + Tetradecenoyl-ACP in the cytosol. enoyl-[acyl-carrier-protein] reductase (NADH) (n-C14:1) (EC 1.3.1.9), no gene assigned.
- NADH + H+ + trans-3-cis-9-palmitoleoyl-[acyl-carrier protein] → NAD + Hexadecenoyl-ACP in the cytosol. enoyl-[acyl-carrier-protein] reductase (NADH) (n-C16:1) (EC 1.3.1.9), no gene assigned.
- NADH + H+ + trans-octadec-2-enoyl-[acyl-carrier protein] → NAD + Octadecanoyl-ACP in the cytosol. enoyl-[acyl-carrier-protein] reductase (NADH) (n-C18:0) (EC 1.3.1.9), no gene assigned.
- NADH + H+ + trans-3-cis-11-vacceoyl-[acyl-carrier protein] → NAD + Octadecenoyl-ACP in the cytosol. enoyl-[acyl-carrier-protein] reductase (NADH) (n-C18:1) (EC 1.3.1.9), no gene assigned.
- H2O + (2E)-Octadecenoyl-CoA → (S)-3-Hydroxyoctadecanoyl-CoA in the cytosol. 3-hydroxyacyl-CoA dehydratase (3-hydroxyoctadecanoyl-CoA) (EC 4.2.1.17), no gene assigned.
- ATP + CoA + H+ + Decanoate → PPi + AMP + Decanoyl-CoA in the cytosol. fatty-acid-CoA ligase (decanoate transport via vectoral Co-A coupling) (EC 6.2.1.3), no gene assigned.
- ATP + CoA + H+ + Hexanoate → PPi + AMP + Hexanoyl-CoA in the cytosol. fatty-acid-CoA ligase (hexanoate transport via vectoral Co-A coupling) (EC 6.2.1.3), no gene assigned.
- ATP + CoA + H+ + octanoate → PPi + AMP + Octanoyl-CoA in the cytosol. fatty-acid-CoA ligase (octanoate transport via vectoral Co-A coupling) (EC 6.2.1.3), no gene assigned.
- H2O + Glycerophosphoserine → L-Serine + Glycerol-3-phosphate in the cytosol. Glycerophosphodiester phosphodiesterase (Glycerophosphoserine) (EC 3.1.4.46), no gene assigned.
- H2O + 1-Acyl-sn-glycero-3-phosphoethanolamine dodecanoyl → H+ + Glycerophosphoethanolamine + ddca in the cytosol. Lysophospholipase L1 (2-acylglycerophosphoethanolamine, n-C12:0) (periplasm) (EC 3.1.1.5), no gene assigned.
- H2O + 1-Acyl-sn-glycero-3-phosphoethanolamine tetradecanoyl → H+ + Glycerophosphoethanolamine + Myristic acid in the cytosol. Lysophospholipase L1 (2-acylglycerophosphoethanolamine, n-C14:0) (periplasm) (EC 3.1.1.5), no gene assigned.
- H2O + 1-Acyl-sn-glycero-3-phosphoethanolamine tetradec-7-enoyl → H+ + Glycerophosphoethanolamine + tetradecenoate in the cytosol. Lysophospholipase L1 (2-acylglycerophosphoethanolamine, n-C14:1) (periplasm) (EC 3.1.1.5), no gene assigned.
- H2O + 1-Acyl-sn-glycero-3-phosphoethanolamine hexadecanoyl → H+ + Palmitate + Glycerophosphoethanolamine in the cytosol. Lysophospholipase L1 (2-acylglycerophosphoethanolamine, n-C16:0) (periplasm) (EC 3.1.1.5), no gene assigned.
- H2O + 1-Acyl-sn-glycero-3-phosphoethanolamine hexadec-9-enoyl → H+ + Glycerophosphoethanolamine + hexadecenoate in the cytosol. Lysophospholipase L1 (2-acylglycerophosphoethanolamine, n-C16:1) (periplasm) (EC 3.1.1.5), no gene assigned.
- H2O + H+ + L-2-Lysophosphatidylethanolamine → Glycerophosphoethanolamine + ocdca in the cytosol. Lysophospholipase L1 (2-acylglycerophosphoethanolamine, n-C18:0) (periplasm) (EC 3.1.1.5), no gene assigned.
- H2O + L-2-Lysophosphatidylethanolamine → H+ + Glycerophosphoethanolamine + octadecenoate in the cytosol. Lysophospholipase L1 (2-acylglycerophosphoethanolamine, n-C18:1) (periplasm) (EC 3.1.1.5), no gene assigned.
- H2O + 1-Acyl-sn-glycero-3-phosphoglycerol dodecanoyl → H+ + ddca + Glycerophosphoglycerol in the cytosol. Lysophospholipase L1 (2-acylglycerophosphoglycerol, n-C12:0) (periplasm) (EC 3.1.1.5), no gene assigned.
- H2O + Glycerophosphoglycerol → Glycerol-3-phosphate + Glycerol in the cytosol. Glycerophosphodiester phosphodiesterase (Glycerophosphoglycerol) (EC 3.1.4.46), no gene assigned.
- H2O + 1-Acyl-sn-glycero-3-phosphoglycerol tetradecanoyl → H+ + Glycerophosphoglycerol + Myristic acid in the cytosol. Lysophospholipase L1 (2-acylglycerophosphoglycerol, n-C14:0) (periplasm) (EC 3.1.1.5), no gene assigned.
- H2O + 1-Acyl-sn-glycero-3-phosphoglycerol tetradec-7-enoyl → H+ + Glycerophosphoglycerol + tetradecenoate in the cytosol. Lysophospholipase L1 (2-acylglycerophosphoglycerol, n-C14:1) (periplasm) (EC 3.1.1.5), no gene assigned.
- H2O + 1-Acyl-sn-glycero-3-phosphoglycerol hexadecanoyl → H+ + Palmitate + Glycerophosphoglycerol in the cytosol. Lysophospholipase L1 (2-acylglycerophosphoglycerol, n-C16:0) (periplasm) (EC 3.1.1.5), no gene assigned.
- H2O + 1-Acyl-sn-glycero-3-phosphoglycerol hexadec-9-enoyl → H+ + Glycerophosphoglycerol + hexadecenoate in the cytosol. Lysophospholipase L1 (2-acylglycerophosphoglycerol, n-C16:1) (periplasm) (EC 3.1.1.5), no gene assigned.
- H2O + 1-Acyl-sn-glycero-3-phosphoglycerol octadecanoyl → H+ + ocdca + Glycerophosphoglycerol in the cytosol. Lysophospholipase L1 (2-acylglycerophosphoglycerol, n-C18:0) (periplasm) (EC 3.1.1.5), no gene assigned.
- H2O + 1-Acyl-sn-glycero-3-phosphoglycerol octadec-11-enoyl → H+ + Glycerophosphoglycerol + octadecenoate in the cytosol. Lysophospholipase L1 (2-acylglycerophosphoglycerol, n-C18:1) (periplasm) (EC 3.1.1.5), no gene assigned.
- H2O + 2-dodecanoyl-sn-glycerol 3-phosphate → H+ + Glycerol-3-phosphate + ddca in the cytosol. Lysophospholipase L2 (2-acylglycerophosphotidate, n-C12:0) (EC 3.1.1.5), no gene assigned.
- H2O + 2-tetradecanoyl-sn-glycerol 3-phosphate → H+ + Glycerol-3-phosphate + Myristic acid in the cytosol. Lysophospholipase L2 (2-acylglycerophosphotidate, n-C14:0) (EC 3.1.1.5), no gene assigned.
- H2O + 2-tetradec-7-enoyl-sn-glycerol 3-phosphate → H+ + Glycerol-3-phosphate + tetradecenoate in the cytosol. Lysophospholipase L2 (2-acylglycerophosphotidate, n-C14:1) (EC 3.1.1.5), no gene assigned.
- H2O + 2-hexadecanoyl-sn-glycerol 3-phosphate → H+ + Glycerol-3-phosphate + Palmitate in the cytosol. Lysophospholipase L2 (2-acylglycerophosphotidate, n-C16:0) (EC 3.1.1.5), no gene assigned.
- H2O + 2-hexadec-9-enoyl-sn-glycerol 3-phosphate → H+ + Glycerol-3-phosphate + hexadecenoate in the cytosol. Lysophospholipase L2 (2-acylglycerophosphotidate, n-C16:1) (EC 3.1.1.5), no gene assigned.
- H2O + 2-octadecanoyl-sn-glycerol 3-phosphate → H+ + Glycerol-3-phosphate + ocdca in the cytosol. Lysophospholipase L2 (2-acylglycerophosphotidate, n-C18:0) (EC 3.1.1.5), no gene assigned.
- H2O + 2-octadec-11-enoyl-sn-glycerol 3-phosphate → H+ + Glycerol-3-phosphate + octadecenoate in the cytosol. Lysophospholipase L2 (2-acylglycerophosphotidate, n-C18:1) (EC 3.1.1.5), no gene assigned.
- H2O + 2-Acyl-sn-glycero-3-phosphoethanolamine dodecanoyl → H+ + Glycerophosphoethanolamine + ddca in the cytosol. Lysophospholipase L2 (2-acylglycerophosphoethanolamine, n-C12:0) (EC 3.1.1.5), no gene assigned.
- H2O + 2-Acyl-sn-glycero-3-phosphoethanolamine tetradecanoyl → H+ + Glycerophosphoethanolamine + Myristic acid in the cytosol. Lysophospholipase L2 (2-acylglycerophosphoethanolamine, n-C14:0) (EC 3.1.1.5), no gene assigned.
- H2O + 2-Acyl-sn-glycero-3-phosphoethanolamine tetradec-7-enoyl → H+ + Glycerophosphoethanolamine + tetradecenoate in the cytosol. Lysophospholipase L2 (2-acylglycerophosphoethanolamine, n-C14:1) (EC 3.1.1.5), no gene assigned.
- H2O + 2-Acyl-sn-glycero-3-phosphoethanolamine (n-C16:0) → H+ + Palmitate + Glycerophosphoethanolamine in the cytosol. Lysophospholipase L2 (2-acylglycerophosphoethanolamine, n-C16:0) (EC 3.1.1.5), no gene assigned.
- H2O + 2-Acyl-sn-glycero-3-phosphoethanolamine hexadec-9-enoyl → H+ + Glycerophosphoethanolamine + hexadecenoate in the cytosol. Lysophospholipase L2 (2-acylglycerophosphoethanolamine, n-C16:1) (EC 3.1.1.5), no gene assigned.
- H2O + 2-Acyl-sn-glycero-3-phosphoethanolamine (n-C18:0) → H+ + Glycerophosphoethanolamine + ocdca in the cytosol. Lysophospholipase L2 (2-acylglycerophosphoethanolamine, n-C18:0) (EC 3.1.1.5), no gene assigned.
- H2O + 2-Acyl-sn-glycero-3-phosphoethanolamine octadec-11-enoyl → H+ + Glycerophosphoethanolamine + octadecenoate in the cytosol. Lysophospholipase L2 (2-acylglycerophosphoethanolamine, n-C18:1) (EC 3.1.1.5), no gene assigned.
- H2O + 2-Acyl-sn-glycero-3-phosphoglycerol dodecanoyl → H+ + ddca + Glycerophosphoglycerol in the cytosol. Lysophospholipase L2 (2-acylglycerophosphoglycerol, n-C12:0) (EC 3.1.1.5), no gene assigned.
- H2O + 2-Acyl-sn-glycero-3-phosphoglycerol tetradecanoyl → H+ + Glycerophosphoglycerol + Myristic acid in the cytosol. Lysophospholipase L2 (2-acylglycerophosphoglycerol, n-C14:0) (EC 3.1.1.5), no gene assigned.
- H2O + 2-Acyl-sn-glycero-3-phosphoglycerol tetradec-7-enoyl → H+ + Glycerophosphoglycerol + tetradecenoate in the cytosol. Lysophospholipase L2 (2-acylglycerophosphoglycerol, n-C14:1) (EC 3.1.1.5), no gene assigned.
- H2O + 2-Acyl-sn-glycero-3-phosphoglycerol hexadecanoyl → H+ + Palmitate + Glycerophosphoglycerol in the cytosol. Lysophospholipase L2 (2-acylglycerophosphoglycerol, n-C16:0) (EC 3.1.1.5), no gene assigned.
- H2O + 2-Acyl-sn-glycero-3-phosphoglycerol hexadec-9-enoyl → H+ + Glycerophosphoglycerol + hexadecenoate in the cytosol. Lysophospholipase L2 (2-acylglycerophosphoglycerol, n-C16:1) (EC 3.1.1.5), no gene assigned.
- H2O + 2-Acyl-sn-glycero-3-phosphoglycerol octadecanoyl → H+ + ocdca + Glycerophosphoglycerol in the cytosol. Lysophospholipase L2 (2-acylglycerophosphoglycerol, n-C18:0) (EC 3.1.1.5), no gene assigned.
- H2O + 2-Acyl-sn-glycero-3-phosphoglycerol octadec-11-enoyl → H+ + Glycerophosphoglycerol + octadecenoate in the cytosol. Lysophospholipase L2 (2-acylglycerophosphoglycerol, n-C18:1) (EC 3.1.1.5), no gene assigned.
- H2O + two disacharide linked murein units, pentapeptide crosslinked tetrapeptide (A2pm->D-ala) (middle of chain) ⇌ Ala-Ala + two disacharide linked murein units, tripeptide crosslinked tetrapeptide (A2pm->D-ala) (middle of chain) in the cytosol. murein L,D-carboxypeptidase (murein5px4p) (periplasm) (EC 3.4.17.13), no gene assigned.
- H2O + two linked disacharide pentapeptide murein units (uncrosslinked, middle of chain) ⇌ Ala-Ala + two linked disacharide pentapeptide and tripeptide murein units (uncrosslinked, middle of chain) in the cytosol. murein L,D-carboxypeptidase (murein5p5p) (periplasm) (EC 3.4.17.13), no gene assigned.
- H2O + two disacharide linked murein units, pentapeptide corsslinked tripeptide (A2pm->A2pm) (middle of chain) ⇌ Ala-Ala + two disacharide linked murein units, tripeptide crosslinked tripeptide (A2pm->A2pm) (middle of chain) in the cytosol. murein L,D-carboxypeptidase (murein5px3p) (periplasm) (EC 3.4.17.13), no gene assigned.
- H2O + dIMP → Phosphate + H+ + Deoxyinosine in the cytosol. 5'-nucleotidase (dIMP) (EC 3.1.3.5), no gene assigned.
- H2O + GTP → H+ + Guanosine + Triphosphate in the cytosol. Nucleoside triphosphate tripolyhydrolase (EC 3.1.5.1), no gene assigned.
- ATP + Phosphate + H+ ⇌ ADP + PPi in the cytosol. polyphosphate kinase (EC 2.7.4.1), no gene assigned.
- H2O + UDP-N-acetylglucosamine → UMP + N-Acetyl-D-glucosamine1-phosphate in the cytosol. UDP-N-acetyl-D-glucosamine pyrophosphohydrolase (periplasm) (EC 3.6.1.45), no gene assigned.
- H2O + N-Acetyl-D-glucosamine1-phosphate → Phosphate + H+ + N-Acetyl-D-glucosamine in the cytosol. N-acetyl-D-glucosamine 1-phosphatase (periplasm) (EC 3.1.3.10), no gene assigned.
- H2O + UDP-galactose → UMP + D-Galactose 1-phosphate in the cytosol. UDPgalactose pyrophosphohydrolase (EC 3.6.1.45), no gene assigned.
- H2O + UDPglucuronate → UMP + D-Glucuronate 1-phosphate in the cytosol. UDP-D-glucuronate pyrophosphohydrolase (periplasm) (EC 3.6.1.45), no gene assigned.
- Amylose ⇌ Glycogen in the cytosol. 1,4-alpha-glucan branching enzyme (EC 2.4.1.18), no gene assigned.
- Phosphate + H+ + Glycogen ⇌ Glucose-1-phosphate + glycogen(n-1) in the cytosol. cpd00155 phosphorylase (EC 2.4.1.1), no gene assigned.
- Phosphate + H+ + branching glycogen ⇌ Glucose-1-phosphate + glycogen(n-1)branch in the cytosol. glycogen phosphorylase (EC 2.4.1.1), no gene assigned.
- ADPglucose + glycogen(n-1) ⇌ ADP + Glycogen in the cytosol. glycogen synthase (ADPGlc) (EC 2.4.1.21), no gene assigned.
- Glycogen ⇌ branching glycogen in the cytosol. 1,4-alpha-glucan branching enzyme (glycogen -> bglycogen) (EC 2.4.1.18), no gene assigned.
- UDP-glucose + glycogen(n-1) ⇌ UDP + Glycogen in the cytosol. glycogen synthase (UDPGlc) (EC 2.4.1.11), no gene assigned.
- NADH + L-Glutamyl 5-phosphate ⇌ NAD + Phosphate + L-Glutamate5-semialdehyde in the cytosol. glutamate-5-semialdehyde dehydrogenase (EC 1.2.1.41), no gene assigned.
- ATP + CoA + H+ + hexacosanoate → PPi + AMP + Hexacosanoyl-CoA in the cytosol. fatty-acid--CoA ligase (n-C26:0), peroxisomal (EC 6.2.1.3), no gene assigned.
- ATP + CoA + H+ + tetracosanoate → PPi + AMP + Lignoceroyl-CoA in the cytosol. fatty-acid--CoA ligase (n-C24:0), peroxisomal (EC 6.2.1.3), no gene assigned.
- H2O + Octadecynoyl-ACP → H+ + ACP + octadecynoate in the cytosol. fatty-acyl-ACP hydrolase (EC 3.1.2.14), no gene assigned.
- ATP + CoA + H+ + octadecynoate → PPi + AMP + Octadecynoyl-CoA in the cytosol. fatty-acid--CoA ligase (octadecynoate) (EC 6.2.1.3), no gene assigned.
- H2O + trans-Hexacos-2-enoyl-CoA ⇌ (S)-3-Hydroxyhexacosyl-CoA in the cytosol. 3-hydroxyacyl-CoA dehydratase (3-hydroxyhexacosyl-CoA), peroxisomal (EC 4.2.1.17), no gene assigned.
- NADH + H+ + Ubiquinone-6 → NAD + Ubiquinol-6 in the cytosol. NADH dehydrogenase, mitochondrial (EC 1.6.99.3), no gene assigned.
- S-Adenosyl-L-methionine + Cytosine → S-Adenosyl-homocysteine + H+ + 5-Methylcytosine in the cytosol. cytosine 5-methyltransferase (EC 2.1.1.37), no gene assigned.
- 2,3-Dihydroxy-3-methylvalerate → H2O + (R)-2-Oxo-3-methylpentanoate in the cytosol. dihydroxy-acid dehydratase (2,3-dihydroxy-3-methylpentanoate) (EC 4.2.1.9), no gene assigned.
- Starch ⇌ Dextrin in the cytosol. alpha-amylase (EC 3.2.1.1), no gene assigned.
- 2 H2O + Arabinan ⇌ 3 L-Arabinose in the cytosol. alpha-N-arabinofuranosidase (EC 3.2.1.55), no gene assigned.
- H2O + 1,4-beta-D-Xylan ⇌ Xylose in the cytosol. xylan 1,4-beta-xylosidase (EC 3.2.1.37), no gene assigned.
- ATP + CoA + Fatty acid (Iso-C16:1) → PPi + AMP + Iso-C16:1 CoA in the cytosol. fatty-acid--CoA ligase (Iso-C16:1) (EC 6.2.1.3), no gene assigned.
- ATP + CoA + Fatty acid (Anteiso-C17:1) → PPi + AMP + Anteiso-C17:1 CoA in the cytosol. fatty-acid--CoA ligase (anteiso-C17:1) (EC 6.2.1.3), no gene assigned.
- ATP + CoA + Fatty acid (Iso-C17:1) → PPi + AMP + Iso-C17:1 CoA in the cytosol. fatty-acid--CoA ligase (Iso-C17:1) (EC 6.2.1.3), no gene assigned.
- H2O + CMP + H+ → NH3 + UMP in the cytosol. dCMP deaminase (CMP) (EC 3.5.4.12), no gene assigned.
- NAD + GTP → NADP + GDP in the cytosol. NAD kinase (GTP) (EC 2.7.1.23), no gene assigned.
- NAD + dGTP → NADP + dGDP in the cytosol. NAD kinase (dGTP) (EC 2.7.1.23), no gene assigned.
- NAD + TTP → NADP + dTDP in the cytosol. NAD kinase (dTTP) (EC 2.7.1.23), no gene assigned.
- H2O + ATP + Cbl ⇌ Phosphate + PPi + Calomide in the cytosol. cob(I)alamin adenosyltransferase (EC 2.5.1.17), no gene assigned.
- H+ + phosphatidylserine (Ecoli) → CO2 + Phosphatidylethanolamine (Ecoli) in the cytosol. Phosphatidylserine decarboxylase (Ecoli) (EC 4.1.1.65), no gene assigned.
- 45 CDPglycerol + N-Acetyl-beta-D-mannosaminyl-1,4-N-acetyl-D- glucosaminyldiphosphoundecaprenol → 45 CMP + Prenol-45n teichoic acid in the cytosol. CDP-glycerol:poly(glycerophosphate) glycerophosphotransferase (EC 2.7.8.12), no gene assigned.
- Prenol-45n teichoic acid + Peptidoglycan polymer (n-1 subunits) → Undecaprenylphosphate + glycerol teichoic acid (n=45), linked, unsubstituted in the cytosol. Teichoic acid (unsubstituted) export (EC 3.6.3.40), no gene assigned.
- CO2 + Diisoheptadecanoylphosphatidylethanolamine → 2 H+ + Diisoheptadecanoylphosphatidylserine in the cytosol. isoheptadecanoyl-phosphatidylserine decarboxylase (EC 4.1.1.65), no gene assigned.
- CO2 + Dianteisoheptadecanoylphosphatidylethanolamine → 2 H+ + Dianteisoheptadecanoylphosphatidylserine in the cytosol. anteisoheptadecanoyl-phosphatidylserine decarboxylase (EC 4.1.1.65), no gene assigned.
- CO2 + Diisotetradecanoylphosphatidylethanolamine → 2 H+ + Diisotetradecanoylphosphatidylserine in the cytosol. isotetradecanoyl-phosphatidylserine decarboxylase (EC 4.1.1.65), no gene assigned.
- CO2 + Diisopentadecanoylphosphatidylethanolamine → 2 H+ + Diisopentadecanoylphosphatidylserine in the cytosol. isopentadecanoyl-phosphatidylserine decarboxylase (EC 4.1.1.65), no gene assigned.
- CO2 + Dianteisopentadecanoylphosphatidylethanolamine → 2 H+ + Dianteisopentadecanoylphosphatidylserine in the cytosol. anteisopentadecanoyl-phosphatidylserine decarboxylase (EC 4.1.1.65), no gene assigned.
- CO2 + Diisohexadecanoylphosphatidylethanolamine → 2 H+ + Diisohexadecanoylphosphatidylserine in the cytosol. isohexadecanoyl-phosphatidylserine decarboxylase (EC 4.1.1.65), no gene assigned.
- ATP + 1,2-Diisoheptadecanoyl-sn-glycerol → ADP + 1,2-diisoheptadecanoyl-sn-glycerol 3-phosphate in the cytosol. isoheptadecanoyl-Diacylglycerol kinase (EC 2.7.1.107), no gene assigned.
- ATP + 1,2-Dianteisoheptadecanoyl-sn-glycerol → ADP + 1,2-dianteisoheptadecanoyl-sn-glycerol 3-phosphate in the cytosol. anteisoheptadecanoyl-Diacylglycerol kinase (EC 2.7.1.107), no gene assigned.
- ATP + 1,2-Diisotetradecanoyl-sn-glycerol → ADP + 1,2-diisotetradecanoyl-sn-glycerol 3-phosphate in the cytosol. isotetradecanoyl-Diacylglycerol kinase (EC 2.7.1.107), no gene assigned.
- ATP + 1,2-Diisopentadecanoyl-sn-glycerol → ADP + 1,2-diisopentadecanoyl-sn-glycerol 3-phosphate in the cytosol. isopentadecanoyl-Diacylglycerol kinase (EC 2.7.1.107), no gene assigned.
- ATP + 1,2-Dianteisopentadecanoyl-sn-glycerol → ADP + 1,2-dianteisopentadecanoyl-sn-glycerol 3-phosphate in the cytosol. anteisopentadecanoyl-Diacylglycerol kinase (EC 2.7.1.107), no gene assigned.
- ATP + 1,2-Diisohexadecanoyl-sn-glycerol → ADP + 1,2-diisohexadecanoyl-sn-glycerol 3-phosphate in the cytosol. isohexadecanoyl-Diacylglycerol kinase (EC 2.7.1.107), no gene assigned.
- 24 CDPglycerol + Diglucosyl-1,2 dipalmitoylglycerol → 24 CMP + Palmitoyllipoteichoic acid (n=24), linked, unsubstituted in the cytosol. palmitoyl-lipoteichoic acid synthesis (n=24), linked, unsubstituted (EC 2.7.8.12), no gene assigned.
- 24 CDPglycerol + Diglucosyl-1,2 dimyristoylglycerol → 24 CMP + Myristoyllipoteichoic acid (n=24), linked, unsubstituted in the cytosol. myristoyl-lipoteichoic acid synthesis (n=24), linked, unsubstituted (EC 2.7.8.12), no gene assigned.
- 24 CDPglycerol + Diglucosyl-1,2 distearoylglycerol → 24 CMP + Stearoyllipoteichoic acid (n=24), linked, unsubstituted in the cytosol. stearoyl-lipoteichoic acid synthesis (n=24), linked, unsubstituted (EC 2.7.8.12), no gene assigned.
- 24 CDPglycerol + Diglucosyl-1,2 diisoheptadecanoylglycerol → 24 CMP + Isoheptadecanoyllipoteichoic acid (n=24), linked, unsubstituted in the cytosol. isoheptadecanoyl-lipoteichoic acid synthesis (n=24), linked, unsubstituted (EC 2.7.8.12), no gene assigned.
- 24 CDPglycerol + Diglucosyl-1,2 dianteisoheptadecanoylglycerol → 24 CMP + Anteisoheptadecanoyllipoteichoic acid (n=24), linked, unsubstituted in the cytosol. anteisoheptadecanoyl-lipoteichoic acid synthesis (n=24), linked, unsubstituted (EC 2.7.8.12), no gene assigned.
- 24 CDPglycerol + Diglucosyl-1,2 diisotetradecanoylglycerol → 24 CMP + Isotetradecanoyllipoteichoic acid (n=24), linked, unsubstituted in the cytosol. isotetradecanoyl-lipoteichoic acid synthesis (n=24), linked, unsubstituted (EC 2.7.8.12), no gene assigned.
- 24 CDPglycerol + Diglucosyl-1,2 diisopentadecanoylglycerol → 24 CMP + Isopentadecanoyllipoteichoic acid (n=24), linked, unsubstituted in the cytosol. isopentadecanoyl-lipoteichoic acid synthesis (n=24), linked, unsubstituted (EC 2.7.8.12), no gene assigned.
- 24 CDPglycerol + Diglucosyl-1,2 dianteisopentadecanoylglycerol → 24 CMP + Anteisopentadecanoyllipoteichoic acid (n=24), linked, unsubstituted in the cytosol. anteisopentadecanoyl-lipoteichoic acid synthesis (n=24), linked, unsubstituted (EC 2.7.8.12), no gene assigned.
- 24 CDPglycerol + Diglucosyl-1,2 diisohexadecanoylglycerol → 24 CMP + Isohexadecanoyllipoteichoic acid (n=24), linked, unsubstituted in the cytosol. isohexadecanoyl-lipoteichoic acid synthesis (n=24), linked, unsubstituted (EC 2.7.8.12), no gene assigned.
- ATP + CoA + H+ + fa1 → PPi + AMP + Iso-C14:0 CoA in the cytosol. fatty-acid--CoA ligase (Iso-C14:0) (EC 6.2.1.3), no gene assigned.
- ATP + CoA + H+ + fa4 → PPi + AMP + Anteiso-C15:0 CoA in the cytosol. fatty-acid--CoA ligase (anteiso-C15:0) (EC 6.2.1.3), no gene assigned.
- ATP + CoA + H+ + fa3 → PPi + AMP + Iso-C15:0 CoA in the cytosol. fatty-acid--CoA ligase (Iso-C15:0) (EC 6.2.1.3), no gene assigned.
- ATP + CoA + H+ + fa6 → PPi + AMP + Iso-C16:0 CoA in the cytosol. fatty-acid--CoA ligase (Iso-C16:0) (EC 6.2.1.3), no gene assigned.
- ATP + CoA + H+ + fa12 → PPi + AMP + Anteiso-C17:0 CoA in the cytosol. fatty-acid--CoA ligase (anteiso-C17:0) (EC 6.2.1.3), no gene assigned.
- ATP + CoA + H+ + fa11 → PPi + AMP + Iso-C17:0 CoA in the cytosol. fatty-acid--CoA ligase (Iso-C17:0) (EC 6.2.1.3), no gene assigned.
- Protoporphyrin + Iron(II) mycobactin T ⇌ Heme + 2 H+ + mycobactin T in the cytosol. Ferrochelatase, no gene assigned.
- Fe2+ + Protoporphyrin ⇌ Heme + 2 H+ in the cytosol. ferrochelatase, no gene assigned.
- Iron(II) mycobactin T ⇌ Fe2+ + mycobactin T in the cytosol. Mycobactin Fe transfer, no gene assigned.
- 5-Dehydroquinate → H2O + 5-Dehydroshikimate in the cytosol. 3-dehydroquinate dehydratase, no gene assigned.
- NADPH + H+ + 5-Dehydroshikimate → NADP + Shikimate in the cytosol. Shikimate:NADP+ 5-oxidoreductase (EC 1.1.1.25), no gene assigned.
- H2O + Fructoselysine 6-phosphate ⇌ L-Lysine + D-glucose-6-phosphate in the cytosol. rxn11511 (EC 3.5.-.-), no gene assigned.
- ATP + L-Lysine + H+ + tRNA(Lys) → PPi + AMP + L-Lysine-tRNA (Lys) in the cytosol. Lysyl-tRNA synthetase (EC 6.1.1.6), no gene assigned.
- S-Adenosyl-L-methionine + tRNA uridine → S-Adenosyl-homocysteine + H+ + tRNA containing thymine in the cytosol. S-Adenosyl-L-methionine:tRNA (uracil-5-)-methyltransferase (EC 2.1.1.35), no gene assigned.
- S-Adenosyl-L-methionine + tRNA guanine → S-Adenosyl-homocysteine + H+ + tRNA containing N1-methylguanine in the cytosol. S-Adenosyl-L-methionine:tRNA (guanine-N1-)-methyltransferase (EC 2.1.1.31), no gene assigned.
- S-Adenosyl-L-methionine + tRNA guanine → S-Adenosyl-homocysteine + tRNA containing N7-methylguanine in the cytosol. S-Adenosyl-L-methionine:tRNA (guanine-N7-)-methyltransferase (EC 2.1.1.33), no gene assigned.
- H2O + Penicillin G → H+ + Benzylpenicilloic acid in the cytosol. rxn11599 (EC 3.5.2.6), no gene assigned.
- NAD + 4-(Phosphonooxy)-threonine ⇌ NADH + CO2 + 3-Amino-2-oxopropyl phosphate in the cytosol. 4-(phosphonooxy)threonine:NAD oxidoreductase (EC 1.1.1.262), no gene assigned.
- S-Adenosyl-L-methionine + tRNA UpsiC → S-Adenosyl-homocysteine + H+ + tRNA TpsiC in the cytosol. S-Adenosyl-L-methionine:tRNA (uracil-5-)-methyltransferase (EC 2.1.1.35), no gene assigned.
- NADPH + H+ + 3-Oxodecanoyl-CoA ⇌ NADP + (R)-Hydroxydecanoyl-CoA in the cytosol. (3R)-3-Hydroxyacyl-CoA:NADP+ oxidoreductase (EC 1.1.1.36), no gene assigned.
- NADPH + H+ + 3-Oxododecanoyl-CoA ⇌ NADP + (R)-3-Hydroxydodecanoyl-CoA in the cytosol. (R)-Hydroxyacyl-CoA:NADP oxidoreductase (EC 1.1.1.36), no gene assigned.
- NADPH + H+ + 3-Oxotetradecanoyl-CoA ⇌ NADP + (R)-3-hydroxytetradecanoyl-coa in the cytosol. (3R)-3-Hydroxyacyl-CoA:NADP+ oxidoreductase (EC 1.1.1.36), no gene assigned.
- NADPH + H+ + 3-Oxohexanoyl-CoA ⇌ NADP + (R)-Hydroxyhexanoyl-CoA in the cytosol. (3R)-3-Hydroxyacyl-CoA:NADP+ oxidoreductase (EC 1.1.1.36), no gene assigned.
- NADPH + H+ + 3-Oxooctanoyl-CoA ⇌ NADP + (R)-Hydroxyoctanoyl-CoA in the cytosol. (3R)-3-Hydroxyacyl-CoA:NADP+ oxidoreductase (EC 1.1.1.36), no gene assigned.
- PPi + AICAR ⇌ PRPP + C04051 in the cytosol. adenine phosphoribosyltransferase (EC 2.4.2.7), no gene assigned.
- H2O + Crotonyl-CoA ⇌ 3-Hydroxybutyryl-CoA in the cytosol. 3-Hydroxybutyryl-CoA-hydratase, no gene assigned.
- NAD + 3-Hydroxybutyryl-CoA ⇌ NADH + H+ + Acetoacetyl-CoA in the cytosol. 3-Hydroxybutyryl-CoA-reductase, no gene assigned.
- NADP + H+ + ferrodoxin (reduced form 4:2) ⇌ NADPH + ferrodoxin (oxidized form 4:2) in the cytosol. ferredoxin-NADP reductase (EC 1.18.1.2), no gene assigned.
- NADH + H+ + methylmenaquinone 7 → NAD + methymenaquinol 7 in the cytosol. NADH dehydrogenase (methylmenaquinone7 & no proton) (EC 1.6.99.3), no gene assigned.
- L-Proline + Ubiquinone-8 → H+ + 1-Pyrroline-5-carboxylate + Ubiquinol-8 in the cytosol. proline oxidase (EC 1.5.1.2), no gene assigned.
- 4-Aminobutanal + 1,3-Propanediamine + FADH2 → H2O + FAD + Spermidine in the cytosol. Spermidine dehydrogenase, no gene assigned.
- 2 Undecaprenyl-diphospho-N-acetylmuramoyl--N-acetylglucosamine-L-ala-D-glu-meso-2-6-diaminopimeloyl-D-ala-D-ala → 2 H+ + 2 Bactoprenyl diphosphate + two linked disacharide pentapeptide murein units (uncrosslinked, middle of chain) in the cytosol. Peptidoglycan subunit synthesis, no gene assigned.
- ATP + tRNA uridine + C15812 ⇌ PPi + AMP + C15811 + tRNA containing s2U in the cytosol. [enzyme]-S-sulfanylcysteine:tRNA-uridine sulfurtransferase(ATP-hydrolysing) (EC 2.8.1.4), no gene assigned.
- 2 H+ + 2 Cytochrome c2+ + Nitrate → H2O + Nitrite + 2 Cytochrome c3+ in the cytosol. Nitrite:(acceptor) oxidoreductase (EC 1.7.99.4), no gene assigned.
- ATP + Protein tyrosine → ADP + Protein tyrosine phosphate in the cytosol. ATP:[protein]-L-tyrosine O-phosphotransferase (receptor-type) (EC 2.7.10.1, 2.7.10.2, 2.7.12.1, 2.7.12.2), no gene assigned.
- H2O + Protein tyrosine phosphate → Phosphate + H+ + Protein tyrosine in the cytosol. Protein-tyrosine-phosphate phosphohydrolase (EC 3.1.3.48), no gene assigned.